Organism: Fervidicoccus fontis Kam940. Proteins placed by automatic annotation (unreviewed entries).

Sub-pathway: succinate from succinyl-CoA (ligase route)
Step 1 of 1: succinate--CoA ligase (ADP-forming) (EC 6.2.1.5); succinate--CoA ligase (GDP-forming) (EC 6.2.1.4). Genes: sucD (FFONT_0364, I0A047), sucC (FFONT_0365, I0A048)
  succinate + ATP + CoA = succinyl-CoA + ADP + phosphate [RHEA:17661]
  GTP + succinate + CoA = succinyl-CoA + GDP + phosphate [RHEA:22120]

Pathway: tricarboxylic acid cycle (carbohydrate metabolism) in Fervidicoccus fontis Kam940.
